L-valine biosynthesis in Allobosea lathyri

Class: Amino-acid biosynthesis. Proteins placed by automatic annotation (unreviewed entries).

Sub-pathway: L-valine from pyruvate
Step 1 of 4: acetolactate synthase (EC 2.2.1.6). Genes: SAMN04488115_103173 (A0A1H5XBG5), SAMN04488115_103175 (A0A1H5XBJ2)
  2 pyruvate + H(+) = (2S)-2-acetolactate + CO2 [RHEA:25249]
Step 2 of 4: ketol-acid reductoisomerase (NADP(+)) (EC 1.1.1.86); ketol-acid reductoisomerase [NAD(P)(+)] (EC 1.1.1.383). Genes: ilvC (SAMN04488115_103179, A0A1H5XBV4)
  (2R)-2,3-dihydroxy-3-methylbutanoate + NADP(+) = (2S)-2-acetolactate + NADPH + H(+) [RHEA:22068]
  (2R,3R)-2,3-dihydroxy-3-methylpentanoate + NADP(+) = (S)-2-ethyl-2-hydroxy-3-oxobutanoate + NADPH + H(+) [RHEA:13493]
Step 3 of 4: dihydroxy-acid dehydratase (EC 4.2.1.9). Genes: ilvD (SAMN04488115_11168, A0A1H6CMS0)
  (2R)-2,3-dihydroxy-3-methylbutanoate = 3-methyl-2-oxobutanoate + H2O [RHEA:24809]
  (2R,3R)-2,3-dihydroxy-3-methylpentanoate = (S)-3-methyl-2-oxopentanoate + H2O [RHEA:27694]
Step 3 of 4: dihydroxy-acid dehydratase (EC 4.2.1.9). Genes: ilvD (SAMN04488115_102132, A0A1H5V2I2)
  (2R,3R)-2,3-dihydroxy-3-methylpentanoate = (S)-3-methyl-2-oxopentanoate + H2O [RHEA:27694]
  (2R)-2,3-dihydroxy-3-methylbutanoate = 3-methyl-2-oxobutanoate + H2O [RHEA:24809]
Step 4 of 4: branched-chain-amino-acid transaminase (EC 2.6.1.42). Genes: ilvE (SAMN04488115_10750, A0A1H6BC17)
  L-leucine + 2-oxoglutarate = 4-methyl-2-oxopentanoate + L-glutamate [RHEA:18321]
  L-valine + 2-oxoglutarate = 3-methyl-2-oxobutanoate + L-glutamate [RHEA:24813]
  L-isoleucine + 2-oxoglutarate = (S)-3-methyl-2-oxopentanoate + L-glutamate [RHEA:24801]
